One subsystem of EMBL GEMs Aquimarina pacifica SW150, a genome-scale metabolic model of Aquimarina pacifica SW150: 3 reactions and 3 genes.
The model file names no subsystems; reactions are grouped by the subsystem or pathway that their identifiers have in BiGG, VMH, KEGG or MetaCyc, so a group may be only a fragment of its pathway.

1. Hydroxyacylglutathione hydrolase, EC 3.1.2.6
   H2O + (R)-S-Lactoylglutathione => Reduced glutathione + H+ + D-Lactate  (cytosol)
   Genes: WP_025741689.1

2. Methylglyoxal synthase, EC 4.2.3.3
   Dihydroxyacetone phosphate => Methylglyoxal + Phosphate  (cytosol)
   Genes: WP_025741735.1 (can also be spontaneous)

3. Aldose reductase (methylglyoxal), EC 1.1.1.-
   H+ + Methylglyoxal + NADPH => Acetol + NADP+  (cytosol)
   Genes: WP_025739717.1

Genes: WP_025739717.1, WP_025741689.1, WP_025741735.1

Subsystem: Methylglyoxal Metabolism